Organism: Cathartes aura. Proteins placed by automatic annotation (unreviewed entries).

Sub-pathway: coproporphyrinogen-III from 5-aminolevulinate
Step 1 of 4: porphobilinogen synthase (EC 4.2.1.24). Genes: N323_09454 (A0A091LF52)
  2 5-aminolevulinate = porphobilinogen + 2 H2O + H(+) [RHEA:24064]
Step 4 of 4: uroporphyrinogen decarboxylase (EC 4.1.1.37). Genes: N323_06673 (A0A091M8Z8)
  uroporphyrinogen III + 4 H(+) = coproporphyrinogen III + 4 CO2 [RHEA:19865]
  uroporphyrinogen I + 4 H(+) = coproporphyrinogen I + 4 CO2 [RHEA:31239]

Sub-pathway: protoporphyrinogen-IX from coproporphyrinogen-III (O2 route)
Step 1 of 1: coproporphyrinogen oxidase (EC 1.3.3.3). Genes: N323_09239 (A0A091LLP6)
  coproporphyrinogen III + O2 + 2 H(+) = protoporphyrinogen IX + 2 CO2 + 2 H2O [RHEA:18257]

Pathway: protoporphyrin-IX biosynthesis (porphyrin-containing compound metabolism) in Cathartes aura.
